Organism: Cucumis sativus L.
Source: MapMan bin assignment (PLAZA 5.0)

Genes assigned to this bin (1):
- CsaV3_3G009150

MapMan bin: Protein translocation > chloroplast > thylakoid membrane SRP insertion system > SRP receptor protein (cpFtsY)
Identifier: 23.1.7.4
Parent bin: Protein translocation > chloroplast > thylakoid membrane SRP insertion system
